# Amino acid metabolism > biosynthesis > serine family > non-photorespiratory serine > phosphoserine phosphatase

Organism: Cucumis sativus L.
Source: MapMan bin assignment (PLAZA 5.0)

Genes assigned to this bin (1):
- CsaV3_1G002920

Identifier: 4.1.4.1.3
Parent bin: Amino acid metabolism > biosynthesis > serine family > non-photorespiratory serine
